EMBL GEMs Aquimonas voraii DSM 16957: Exchange and demand reactions
Organism: Aquimonas voraii DSM 16957
133 reactions.

Boundary reactions, extracellular space, both ways: (R)-Propane-1,2-diol; D-Glucose; H2O; H+; 2-Phosphoglycolate; 3,4-Dihydroxybenzoate; L-Leucine; 3-Methylbutanoic acid; 3-Oxoadipate; 4-Hydroxybenzaldehyde; L-Alanine; Chloride; Dextrin; L-Arabinose; Acetaldehyde; Acetate; Phosphate; Ammonium; L-Malate; D-Alanyl-D-alanine; L-Asparagine; L-Cysteine; D-Alanine; L-Arginine; Allantoin; Maltose; Amylose (n=300 repeat units, alpha-1,4-glc); D Arabinose; Fe3+; Ornithine; L-Aspartate; Arsenite; Arsenate; Potassium; L-Proline; Methanol; Butyrate (n-C4:0); Benzaldehyde; Benzoate; Calcium; Cellulose (n=6 repeating units); Choline sulfate; Citrate; Magnesium; Mn2+; Co2+; Zinc; Succinate; Formate; Cold adapted KDO(2)-lipid (A); CO2; Coenzyme A; Cu2+; O2; L-Glutamate; Cytidine; Decanoate (n-C10:0); Deoxycytidine; Deoxyguanosine; D-Lactate; D-Serine; Ethanolamine; Ethanol; H2; Fe2+; Enterochelin; Fe-enterobactin; D-Fructose; Fumarate; Sn-Glycero-3-phospho-1-inositol; Reduced glutathione; D-Glucuronate; Glycine betaine; Glycogen (n=1500 repeat units) (glc alpha 1,4/6 glc); Glycerol; Oxidized glutathione; Hydrogen peroxide; Guanine; Hydrogen sulfide; 4-Hydroxyphenylacetate; Hypoxanthine; Isobutyrate; Indole 3 acetaldehyde; L-Isoleucine; Myo-Inositol; KDO(2)-lipid IV(A); Lactose; KDO(2)-lipid (A); L-Lactate; Maltoheptaose; D-Mannose 1-phosphate; D-Mannose; Undecaprenyl-diphospho-N-acetylmuramoyl-(N-acetylglucosamine)-L-ala-D-glu-meso-2,6-diaminopimeloyl-D-ala-D-ala; Undecaprenyl diphosphate; Nitrous oxide; NMN; Nitrite; N Ribosylnicotinamide C11H15N2O5; Nitrate; Nitric oxide; Uridine; Octanoate (n-C8:0); Phenylacetic acid; (R)-Pantothenate; Propionate (n-C3:0); Phenylpropanoate; L-Prolinylglycine; Putrescine; Pyruvate; Sulfate; L-Valine; Spermidine; Salmochelin-S4-Fe-III; Salmochelin-S4; D-Sorbitol; Sulfite; Sulfur; Sucrose; D-tartrate; Thymidine; Toluene; Trehalose; Undecaprenyl phosphate; Xylan (12 backbone units, 3 glcur side chain); Xylan (4 backbone units, 1 glcur side chain); Xylan (8 backbone units, 2 glcur side chain); D-Xylose.

Boundary reactions, cytosol, leaves the system: 2-Octaprenyl-6-hydroxyphenol; 4-Hydroxy-benzyl alcohol; 5'-deoxyribose; Heme O; Lipoate (protein bound); Siroheme.